L-histidine biosynthesis in Nitrosotalea sinensis

Class: Amino-acid biosynthesis. Proteins placed by automatic annotation (unreviewed entries).

Sub-pathway: L-histidine from 5-phospho-alpha-D-ribose 1-diphosphate
Step 1 of 9: ATP phosphoribosyltransferase (EC 2.4.2.17). Genes: hisG (NSIN_20256, A0A2H1EGK0)
  1-(5-phospho-beta-D-ribosyl)-ATP + diphosphate = 5-phospho-alpha-D-ribose 1-diphosphate + ATP [RHEA:18473]
Step 3 of 9: phosphoribosyl-AMP cyclohydrolase (EC 3.5.4.19). Genes: hisI (NSIN_20264, A0A2H1EFS2)
  1-(5-phospho-beta-D-ribosyl)-5'-AMP + H2O = 1-(5-phospho-beta-D-ribosyl)-5-[(5-phospho-beta-D-ribosylamino)methylideneamino]imidazole-4-carboxamide [RHEA:20049]
Step 4 of 9: 1-(5-phosphoribosyl)-5-[(5-phosphoribosylamino)methylideneamino]imidazole-4-carboxamide isomerase (EC 5.3.1.16). Genes: hisA (NSIN_20262, A0A2H1EFP7)
  1-(5-phospho-beta-D-ribosyl)-5-[(5-phospho-beta-D-ribosylamino)methylideneamino]imidazole-4-carboxamide = 5-[(5-phospho-1-deoxy-D-ribulos-1-ylimino)methylamino]-1-(5-phospho-beta-D-ribosyl)imidazole-4-carboxamide [RHEA:15469]
Step 5 of 9: imidazole glycerol-phosphate synthase (EC 4.3.2.10). Genes: hisF (NSIN_20263, A0A2H1EFE4)
  5-[(5-phospho-1-deoxy-D-ribulos-1-ylimino)methylamino]-1-(5-phospho-beta-D-ribosyl)imidazole-4-carboxamide + L-glutamine = D-erythro-1-(imidazol-4-yl)glycerol 3-phosphate + 5-amino-1-(5-phospho-beta-D-ribosyl)imidazole-4-carboxamide + L-glutamate + H(+) [RHEA:24793]
Step 5 of 9: imidazole glycerol-phosphate synthase (EC 4.3.2.10); glutaminase (EC 3.5.1.2). Genes: hisH (NSIN_20261, A0A2H1EFE3)
  5-[(5-phospho-1-deoxy-D-ribulos-1-ylimino)methylamino]-1-(5-phospho-beta-D-ribosyl)imidazole-4-carboxamide + L-glutamine = D-erythro-1-(imidazol-4-yl)glycerol 3-phosphate + 5-amino-1-(5-phospho-beta-D-ribosyl)imidazole-4-carboxamide + L-glutamate + H(+) [RHEA:24793]
  L-glutamine + H2O = L-glutamate + NH4(+) [RHEA:15889]
Step 6 of 9: imidazoleglycerol-phosphate dehydratase (EC 4.2.1.19). Genes: hisB (NSIN_20260, A0A2H1EFU2)
  D-erythro-1-(imidazol-4-yl)glycerol 3-phosphate = 3-(imidazol-4-yl)-2-oxopropyl phosphate + H2O [RHEA:11040]
Step 9 of 9: histidinol dehydrogenase (EC 1.1.1.23). Genes: hisD (NSIN_20257, A0A2H1EG42)
  L-histidinol + 2 NAD(+) + H2O = L-histidine + 2 NADH + 3 H(+) [RHEA:20641]
